A KEGG organism pathway
Organism: Bacillus glycinifermentans (Prokaryotes > Bacteria > Bacilli > Bacillus)
The steps and any description are KEGG's general ones. This genome's genes are matched to them by orthology.

Reactions
* 2-Amino-3-carboxymuconate semialdehyde => 2-Aminomuconate semialdehyde. 2-Amino-3-carboxymuconate semialdehyde <=> 2-Aminomuconate semialdehyde + CO2 (R04323, EC 4.1.1.45). Catalysed by aminocarboxymuconate-semialdehyde decarboxylase: BGLY_4400.
* 2-Aminomuconate semialdehyde => 2-Aminomuconate. 2-Aminomuconate semialdehyde + NAD+ + H2O <=> 2-Aminomuconate + H+ + NADH (R03889, EC 1.2.1.32). Catalysed by aminomuconate-semialdehyde/2-hydroxymuconate-6-semialdehyde dehydrogenase: BGLY_4398.
* 3-Hydroxyanthranilate => Cinnavalininate. 2 3-Hydroxyanthranilate + 4 Oxygen <=> Cinnavalininate + 2 Superoxide + 2 Hydrogen peroxide + 2 H+ (R02670, EC 1.11.1.6). Catalysed by catalase: BGLY_4588, katA (BGLY_4481), katX1 (BGLY_4482), katX2 (BGLY_4483).
* Indole-3-acetaldehyde => Indole-3-acetate. Indole-3-acetaldehyde + NAD+ + H2O <=> Indole-3-acetate + NADH + H+ (R02678, EC 1.2.1.3). Catalysed by aldehyde dehydrogenase (NAD+): dhaS (BGLY_2501).
* L-Tryptophan => Indolepyruvate. L-Tryptophan + H2O + Oxygen <=> Indolepyruvate + Ammonia + Hydrogen peroxide (R00677, EC 1.4.3.2). Catalysed by L-amino-acid oxidase: yobN (BGLY_2226).
* (Indol-3-yl)acetamide => Indole-3-acetate. (Indol-3-yl)acetamide + H2O <=> Indole-3-acetate + Ammonia (R03096, EC 3.5.1.4). Catalysed by amidase: BGLY_3957, BGLY_0332.
* 3-Indoleacetonitrile => Indole-3-acetate. 3-Indoleacetonitrile + 2 H2O <=> Indole-3-acetate + Ammonia (R03093, EC 3.5.5.1). Catalysed by nitrilase: BGLY_3044.
* 3-Hydroxykynurenamine => 4,8-Dihydroxyquinoline. 3-Hydroxykynurenamine + Oxygen <=> 4,8-Dihydroxyquinoline + Ammonia + Hydrogen peroxide (R04907, EC 1.4.3.4). Catalysed by monoamine oxidase: yobN.
* 2-Oxoadipate => Glutaryl-CoA. 2-Oxoadipate + CoA + NAD+ <=> Glutaryl-CoA + CO2 + NADH + H+ (R01933, EC 1.2.1.-). Catalysed by dihydrolipoyl dehydrogenase: pdhD (BGLY_1671), bfmBC (BGLY_2861), BGLY_0871; 2-oxoglutarate dehydrogenase E2 component (dihydrolipoamide succinyltransferase): BGLY_2510.
* Acetoacetyl-CoA => Acetyl-CoA. 2 Acetyl-CoA <=> CoA + Acetoacetyl-CoA (R00238, EC 2.3.1.9). Catalysed by acetyl-CoA C-acetyltransferase: mmgA (BGLY_4373).
* 5-Hydroxykynurenamine => 4,6-Dihydroxyquinoline. 5-Hydroxykynurenamine + H2O + Oxygen <=> 4,6-Dihydroxyquinoline + Ammonia + Hydrogen peroxide + H2O (R04908, EC 1.4.3.4). Catalysed by monoamine oxidase: yobN.
* Serotonin => 5-Hydroxyindoleacetaldehyde. Serotonin + H2O + Oxygen <=> 5-Hydroxyindoleacetaldehyde + Ammonia + Hydrogen peroxide (R02908, EC 1.4.3.4). Catalysed by monoamine oxidase: yobN.
* 5-Hydroxyindoleacetaldehyde => 5-Hydroxyindoleacetate. 5-Hydroxyindoleacetaldehyde + NAD+ + H2O <=> 5-Hydroxyindoleacetate + H+ + NADH (R04903, EC 1.2.1.3). Catalysed by aldehyde dehydrogenase (NAD+): dhaS.
* Melatonin => 6-Hydroxymelatonin. Melatonin + [Reduced NADPH---hemoprotein reductase] + Oxygen <=> 6-Hydroxymelatonin + [Oxidized NADPH---hemoprotein reductase] + H2O (R03629, EC 1.14.14.1). Catalysed by cytochrome P450 / NADPH-cytochrome P450 reductase: BGLY_3163.
* Tryptamine => Indole-3-acetaldehyde. Tryptamine + H2O + Oxygen <=> Indole-3-acetaldehyde + Ammonia + Hydrogen peroxide (R02173, EC 1.4.3.4). Catalysed by monoamine oxidase: yobN.

Compounds on the reference map, across all species
Acetyl-CoA; L-Tryptophan; Anthranilate; 2-Oxoadipate; L-Kynurenine; Indolepyruvate; Acetoacetyl-CoA; Tryptamine; Indole; Glutaryl-CoA; 3-Hydroxyanthranilate; Indole-3-acetaldehyde; 5-Hydroxy-L-tryptophan; Serotonin; Crotonoyl-CoA; Indole-3-acetate; Indole-3-ethanol; N-Acetylserotonin; 7,8-Dihydroxykynurenate; (S)-3-Hydroxybutanoyl-CoA; 7,8-Dihydro-7,8-dihydroxykynurenate; 4-(2-Aminophenyl)-2,4-dioxobutanoate; Melatonin; 4-Hydroxy-2-quinolinecarboxylic acid; 2-Aminophenol; 2-Aminophenoxazin-3-one; N-Acetylisatin; 2-Aminomuconate; N-Acetylindoxyl; Xanthurenic acid; (Indol-3-yl)acetamide; L-Formylkynurenine; 2,3-Dihydroxyindole; Indole-3-acetaldehyde oxime; 3-Indoleacetonitrile; 3-Hydroxy-L-kynurenine; (Indol-3-yl)glycolaldehyde; gamma-Oxalocrotonate; 2-Formylaminobenzaldehyde; Quinolinate; 2-Aminomuconate semialdehyde; 2-Amino-3-carboxymuconate semialdehyde; 5-Hydroxyindoleacetaldehyde; 5-Hydroxyindoleacetate; 3-Hydroxykynurenamine; 4,8-Dihydroxyquinoline; 5-Hydroxykynurenamine; 4,6-Dihydroxyquinoline; Cinnavalininate; 5-(3'-Carboxy-3'-oxopropenyl)-4,6-dihydroxypicolinate; Formyl-N-acetyl-5-methoxykynurenamine; 6-Hydroxymelatonin; 3-Methylindolepyruvate; 4-(2-Amino-3-hydroxyphenyl)-2,4-dioxobutanoate; 5-Hydroxyindolepyruvate; Formyl-5-hydroxykynurenamine; 5-Hydroxy-N-formylkynurenine; 5-Hydroxykynurenine; 4-(2-Amino-5-hydroxyphenyl)-2,4-dioxobutanoate; Formylanthranilate; 5-(2'-Formylethyl)-4,6-dihydroxypicolinate; 5-(2'-Carboxyethyl)-4,6-dihydroxypicolinate; 5-(3'-Carboxy-3'-oxopropyl)-4,6-dihydroxypicolinate; Indoxyl; 5-Methoxytryptamine; 5-Methoxyindoleacetate; 6-Hydroxykynurenate; 8-Methoxykynurenate; 3-Methoxyanthranilate; 5-Hydroxyindoleacetylglycine; 3-Methyldioxyindole; 2-Formaminobenzoylacetate; Glucobrassicin; N-Methylserotonin; N-Methyltryptamine; Skatole; Picolinic acid; Indolylmethylthiohydroximate; Indolylmethyl-desulfoglucosinolate; S-(Indolylmethylthiohydroximoyl)-L-cysteine; N-Hydroxyl-tryptamine; (R)-(Indol-3-yl)lactate; 2-Oxoindole-3-acetate

This pathway is Tryptophan metabolism - Bacillus glycinifermentans.
KEGG pathway bgy00380
Class: Metabolism > Amino acid metabolism

Related pathways
* Glycolysis / Gluconeogenesis; Benzoate degradation; Phenylalanine, tyrosine and tryptophan biosynthesis; Aminobenzoate degradation; Nicotinate and nicotinamide metabolism
